UDP-alpha-D-glucuronate biosynthesis in Cellulomonas shaoxiangyii

Class: Nucleotide-sugar biosynthesis. Proteins placed by automatic annotation (unreviewed entries).

Sub-pathway: UDP-alpha-D-glucuronate from UDP-alpha-D-glucose
Step 1 of 1: UDP-glucose 6-dehydrogenase (EC 1.1.1.22). Genes: E5225_01380 (A0A4P7SEE2), E5225_14055 (A0A4P7SK38), E5225_14200 (A0A4P7SNL9), E5225_01395 (A0A4V1CMB9)
  UDP-alpha-D-glucose + 2 NAD(+) + H2O = UDP-alpha-D-glucuronate + 2 NADH + 3 H(+) [RHEA:23596]
